Methionine and cysteine metabolism in Volvox carteri

Organism: Volvox carteri. PlantSEED functional roles with their genes and reactions; genes were assigned by protein similarity to curated Arabidopsis enzymes.

1-aminocyclopropane-1-carboxylate synthase (EC 4.4.1.14)
  genes: Vocar20008119m
  S-Adenosyl-L-methionine <=> H+ + 5-Methylthioadenosine + 1-Aminocyclopropane-1-carboxylate
5'-methylthioadenosine nucleosidase (EC 3.2.2.16)
  genes: Vocar20011687m
  H2O + 5-Methylthioadenosine <=> Adenine + 5-Methylthio-D-ribose
5-methylthioribose kinase (EC 2.7.1.100)
  genes: Vocar20011781m
  ATP + 5-Methylthio-D-ribose <=> ADP + H+ + methylthioribose-1-phosphate
Methylthioribose-1-phosphate isomerase (EC 5.3.1.23)
  genes: Vocar20000194m
  methylthioribose-1-phosphate <=> methylthioribulose-1-phosphate
Methylthioribulose-1-phosphate dehydratase (EC 4.2.1.109)
  genes: Vocar20006493m
  methylthioribulose-1-phosphate => H2O + 2,3-diketo5-methylthio-1-phosphopentane
2,3-diketo-5-methylthiopentyl-1-phosphate enolase-phosphatase (EC 3.1.3.77)
  genes: Vocar20006493m
  2,3-diketo5-methylthio-1-phosphopentane <=> 2-Hydroxy-3-keto-5-methylthiopentenyl-1-phosphate
  H2O + 2-Hydroxy-3-keto-5-methylthiopentenyl-1-phosphate => Phosphate + 1,2-dihydroxy-3-keto-5-methylthiopentene
1,2-dihydroxy-3-keto-5-methylthiopentene dioxygenase (EC 1.13.11.54)
  genes: Vocar20006496m
  O2 + 1,2-dihydroxy-3-keto-5-methylthiopentene => Formate + 2 H+ + 4-methylthio 2-oxobutyrate
Adenosylhomocysteinase (EC 3.3.1.1)
  genes: Vocar20005759m
  H2O + S-Adenosyl-homocysteine <=> Homocysteine + Adenosine
Homocysteine S-methyltransferase (EC 2.1.1.10)
  genes: Vocar20013160m
  S-Adenosyl-L-methionine + Homocysteine <=> S-Adenosyl-homocysteine + L-Methionine + H+
  Homocysteine + S-Methyl-L-methionine <=> 2 L-Methionine + H+
S-adenosylmethionine synthetase (EC 2.5.1.6)
  genes: Vocar20003474m
  H2O + ATP + L-Methionine => Phosphate + PPi + S-Adenosyl-L-methionine
Homoserine kinase (EC 2.7.1.39)
  genes: Vocar20010885m
  ATP + L-Homoserine <=> ADP + H+ + O-Phospho-L-homoserine
Cystathionine beta-lyase (EC 4.4.1.8)
  genes: Vocar20001425m
  H2O + L-Cystathionine <=> NH3 + Pyruvate + Homocysteine
5-methyltetrahydropteroyltriglutamate--homocysteine methyltransferase (EC 2.1.1.14)
  genes: Vocar20008174m
  Homocysteine + 5-Methyltetrahydropteroyltri-L-glutamate => L-Methionine + tetrahydropteroyl tri-L-glutamate
  Homocysteine + 5-Methyltetrahydrofolate => L-Methionine + Tetrahydrofolate
Cysteine synthase (EC 2.5.1.47)
  genes: Vocar20002372m, Vocar20008099m, Vocar20000145m
  Acetyl-CoA + L-Serine + H2S <=> CoA + Acetate + L-Cysteine
Serine acetyltransferase (EC 2.3.1.30)
  genes: Vocar20015005m, Vocar20014939m, Vocar20015224m
  Acetyl-CoA + L-Serine + H2S <=> CoA + Acetate + L-Cysteine

Class: Amino acids

MetaCyc pathways covered: S-adenosyl-L-methionine cycle II; S-methyl-L-methionine cycle; L-methionine biosynthesis II (plants); homocysteine and cysteine interconversion